Glycolysis in Aneurinibacillus soli

Class: Carbohydrate degradation. Proteins placed by automatic annotation (unreviewed entries).

Sub-pathway: D-glyceraldehyde 3-phosphate and glycerone phosphate from D-glucose
Step 2 of 4: glucose-6-phosphate isomerase (EC 5.3.1.9). Genes: pgiB (CB4_00627, A0A0U4NBU0)
  alpha-D-glucose 6-phosphate = beta-D-fructose 6-phosphate [RHEA:11816]
Step 3 of 4: 6-phosphofructokinase (EC 2.7.1.11). Genes: pfkA (CB4_03392, A0A0U5BG01)
  beta-D-fructose 6-phosphate + ATP = beta-D-fructose 1,6-bisphosphate + ADP + H(+) [RHEA:16109]

Sub-pathway: D-glyceraldehyde 3-phosphate from glycerone phosphate
Step 1 of 1: triose-phosphate isomerase (EC 5.3.1.1). Genes: tpiA (CB4_00774, A0A0U4WCU7)
  D-glyceraldehyde 3-phosphate = dihydroxyacetone phosphate [RHEA:18585]

Sub-pathway: pyruvate from D-glyceraldehyde 3-phosphate
Step 2 of 5: phosphoglycerate kinase (EC 2.7.2.3). Genes: pgk (CB4_00773, A0A0U4WCS9)
  (2R)-3-phosphoglycerate + ATP = (2R)-3-phospho-glyceroyl phosphate + ADP [RHEA:14801]
Step 3 of 5: phosphoglycerate mutase (2,3-diphosphoglycerate-dependent) (EC 5.4.2.11); phosphoglycerate mutase (2,3-diphosphoglycerate-independent) (EC 5.4.2.12). Genes: gpmI (CB4_00775, A0A0U5AS28)
  (2R)-2-phosphoglycerate = (2R)-3-phosphoglycerate [RHEA:15901]
Step 4 of 5: phosphopyruvate hydratase (EC 4.2.1.11). Genes: eno (CB4_00776, A0A0U4WCU4)
  (2R)-2-phosphoglycerate = phosphoenolpyruvate + H2O [RHEA:10164]
Step 5 of 5: pyruvate kinase (EC 2.7.1.40). Genes: pyk (CB4_03724, A0A0U4NLI5)
  pyruvate + ATP = phosphoenolpyruvate + ADP + H(+) [RHEA:18157]
